Organism: Cellulomonas fimi. Proteins placed by automatic annotation (unreviewed entries).

Sub-pathway: thiamine diphosphate from thiamine phosphate
Step 1 of 1: thiamine-phosphate kinase (EC 2.7.4.16). Genes: thiL (HIR71_13335, A0A7Y0M075)
  thiamine phosphate + ATP = thiamine diphosphate + ADP [RHEA:15913]

Pathway: thiamine diphosphate biosynthesis (cofactor biosynthesis) in Cellulomonas fimi.
